Coenzyme metabolism > iron-sulfur cluster assembly machinery > plastid-to-cytosol iron-sulfur cluster transfer
Miscanthus sinensis, MapMan bin assignment (PLAZA 5.0)

Identifier: 7.11.4
Parent bin: Coenzyme metabolism > iron-sulfur cluster assembly machinery
Child terms with annotated genes: Coenzyme metabolism > iron-sulfur cluster assembly machinery > plastid-to-cytosol iron-sulfur cluster transfer > transfer factor (NEET) (2)

Coenzyme metabolism > iron-sulfur cluster assembly machinery > plastid-to-cytosol iron-sulfur cluster transfer > transfer factor (NEET) (2):
Misin04G280300 Misin03G249400
